# Phytohormone action > jasmonic acid > biosynthesis > allene oxidase cyclase (AOC)

Organism: Acer truncatum
Source: MapMan bin assignment (PLAZA 5.0)

Genes assigned to this bin (2):
- Atru.chr11.1345
- Atru.chr8.833

Identifier: 11.7.1.4
Parent bin: Phytohormone action > jasmonic acid > biosynthesis
